L-histidine biosynthesis in Adhaeribacter pallidiroseus

Class: Amino-acid biosynthesis. Proteins placed by automatic annotation (unreviewed entries).

Sub-pathway: L-histidine from 5-phospho-alpha-D-ribose 1-diphosphate
Step 1 of 9: ATP phosphoribosyltransferase (EC 2.4.2.17). Genes: hisG (AHMF7616_01676, A0A369QIM2)
  1-(5-phospho-beta-D-ribosyl)-ATP + diphosphate = 5-phospho-alpha-D-ribose 1-diphosphate + ATP [RHEA:18473]
Step 3 of 9: phosphoribosyl-AMP cyclohydrolase (EC 3.5.4.19); phosphoribosyl-ATP diphosphatase (EC 3.6.1.31). Genes: hisI (AHMF7616_01683, A0A369QDT6)
  1-(5-phospho-beta-D-ribosyl)-5'-AMP + H2O = 1-(5-phospho-beta-D-ribosyl)-5-[(5-phospho-beta-D-ribosylamino)methylideneamino]imidazole-4-carboxamide [RHEA:20049]
  1-(5-phospho-beta-D-ribosyl)-ATP + H2O = 1-(5-phospho-beta-D-ribosyl)-5'-AMP + diphosphate + H(+) [RHEA:22828]
Step 4 of 9: 1-(5-phosphoribosyl)-5-[(5-phosphoribosylamino)methylideneamino]imidazole-4-carboxamide isomerase (EC 5.3.1.16). Genes: hisA (AHMF7616_01681, A0A369QDU7)
  1-(5-phospho-beta-D-ribosyl)-5-[(5-phospho-beta-D-ribosylamino)methylideneamino]imidazole-4-carboxamide = 5-[(5-phospho-1-deoxy-D-ribulos-1-ylimino)methylamino]-1-(5-phospho-beta-D-ribosyl)imidazole-4-carboxamide [RHEA:15469]
Step 5 of 9: imidazole glycerol-phosphate synthase (EC 4.3.2.10). Genes: hisF (AHMF7616_01682, A0A369QF75)
  5-[(5-phospho-1-deoxy-D-ribulos-1-ylimino)methylamino]-1-(5-phospho-beta-D-ribosyl)imidazole-4-carboxamide + L-glutamine = D-erythro-1-(imidazol-4-yl)glycerol 3-phosphate + 5-amino-1-(5-phospho-beta-D-ribosyl)imidazole-4-carboxamide + L-glutamate + H(+) [RHEA:24793]
Step 5 of 9: imidazole glycerol-phosphate synthase (EC 4.3.2.10); glutaminase (EC 3.5.1.2). Genes: hisH (AHMF7616_01680, A0A369QFK1)
  5-[(5-phospho-1-deoxy-D-ribulos-1-ylimino)methylamino]-1-(5-phospho-beta-D-ribosyl)imidazole-4-carboxamide + L-glutamine = D-erythro-1-(imidazol-4-yl)glycerol 3-phosphate + 5-amino-1-(5-phospho-beta-D-ribosyl)imidazole-4-carboxamide + L-glutamate + H(+) [RHEA:24793]
  L-glutamine + H2O = L-glutamate + NH4(+) [RHEA:15889]
Step 6 of 9: imidazoleglycerol-phosphate dehydratase (EC 4.2.1.19); histidinol-phosphatase (EC 3.1.3.15). Genes: hisB (AHMF7616_01679, A0A369QJN6)
  D-erythro-1-(imidazol-4-yl)glycerol 3-phosphate = 3-(imidazol-4-yl)-2-oxopropyl phosphate + H2O [RHEA:11040]
  L-histidinol phosphate + H2O = L-histidinol + phosphate [RHEA:14465]
Step 7 of 9: histidinol-phosphate transaminase (EC 2.6.1.9). Genes: hisC (AHMF7616_01678, A0A369QLD9)
  L-histidinol phosphate + 2-oxoglutarate = 3-(imidazol-4-yl)-2-oxopropyl phosphate + L-glutamate [RHEA:23744]
Step 8 of 9: histidinol-phosphatase (EC 3.1.3.15). Genes: AHMF7616_00440 (A0A369QAC1)
  L-histidinol phosphate + H2O = L-histidinol + phosphate [RHEA:14465]
Step 9 of 9: histidinol dehydrogenase (EC 1.1.1.23). Genes: hisD (AHMF7616_01677, A0A369QII0)
  L-histidinol + 2 NAD(+) + H2O = L-histidine + 2 NADH + 3 H(+) [RHEA:20641]
